Organism: Glycine max
Source: MapMan bin assignment (PLAZA 5.0)

Genes assigned to this bin (3):
- LOC100786978 (2-oxoglutarate dehydrogenase, mitochondrial)
- LOC100781680 (2-oxoglutarate dehydrogenase, mitochondrial)
- LOC100816277 (2-oxoglutarate dehydrogenase, mitochondrial)

MapMan bin: Cellular respiration > tricarboxylic acid cycle > 2-oxoglutarate dehydrogenase complex > component E1
Identifier: 2.3.4.1
Parent bin: Cellular respiration > tricarboxylic acid cycle > 2-oxoglutarate dehydrogenase complex
